Glycine biosynthesis in Streptomyces qinzhouensis

Class: Amino-acid biosynthesis. Proteins placed by automatic annotation (unreviewed entries).

Sub-pathway: glycine from L-serine
Step 1 of 1: glycine hydroxymethyltransferase (EC 2.1.2.1). Genes: glyA (FQU76_23790, A0A5B8IKL3), glyA (FQU76_21285, A0A5B8JB49), glyA (FQU76_24390, A0A5B8JBD5)
  (6R)-5,10-methylene-5,6,7,8-tetrahydrofolate + glycine + H2O = (6S)-5,6,7,8-tetrahydrofolate + L-serine [RHEA:15481]
